A KEGG organism pathway
Organism: Candidatus Hepatoplasma crinochetorum (Prokaryotes > Bacteria > Mycoplasmatota > Hepatoplasma)
The steps and any description are KEGG's general ones. This genome's genes are matched to them by orthology.

Reactions:
* Glycine => L-Serine. 5,10-Methylenetetrahydrofolate + Glycine + H2O <=> Tetrahydrofolate + L-Serine (R00945, EC 2.1.2.1). Catalysed by glycine hydroxymethyltransferase: glyA (X271_00126).
* Glycine => Ammonia. Glycine + Tetrahydrofolate + NAD+ <=> 5,10-Methylenetetrahydrofolate + Ammonia + CO2 + NADH + H+ (R01221, EC 1.4.1.27). Catalysed by dihydrolipoyl dehydrogenase: X271_00358.

This pathway is Glyoxylate and dicarboxylate metabolism - Candidatus Hepatoplasma crinochetorum.
KEGG pathway hcr00630
Class: Metabolism > Carbohydrate metabolism
